Oxidative Phosphorylation in Desulfotomaculum alkaliphilum DSM 12257
Subsystem of EMBL GEMs Desulfotomaculum alkaliphilum DSM 12257, a genome-scale metabolic model of Desulfotomaculum alkaliphilum DSM 12257. It holds 5 reactions and 4 genes.
The model file names no subsystems; reactions are grouped by the subsystem or pathway that their identifiers have in BiGG, VMH, KEGG or MetaCyc, so a group may be only a fragment of its pathway.

1. Calcium transport via ABC system, EC 3.6.3.8
   ATP [cytosol] + H2O [cytosol] + Calcium [extracellular space] -> ADP [cytosol] + Calcium [cytosol] + H+ [cytosol] + Phosphate [cytosol]
   Genes: WP_031516153.1

2. L-Lactate dehydrogenase (ubiquinone), EC 1.1.2.3
   L-Lactate + Ubiquinone-8 -> Pyruvate + Ubiquinol-8  (cytosol)
   Genes: WP_031515634.1

3. L-Lactate dehydrogenase (menaquinone), EC 1.1.2.3
   L-Lactate + Menaquinone 8 -> Menaquinol 8 + Pyruvate  (cytosol)
   Genes: WP_031515634.1

4. Thioredoxin reductase (NADPH), EC 1.8.1.9
   H+ + NADPH + Oxidized thioredoxin -> NADP+ + Reduced thioredoxin  (cytosol)
   Genes: WP_031513906.1 or WP_031517904.1

5. Thiosulfate Dehydrogenase ubiquinone 8  periplasm
   Ubiquinol-8 [cytosol] + 2 H+ [periplasm] + Thiosulfate [periplasm] -> 2 H+ [cytosol] + Ubiquinone-8 [cytosol] + Hydrogen sulfide [periplasm] + Sulfite [periplasm]